Organism: Lactuca sativa
Source: MapMan bin assignment (PLAZA 5.0)

Genes assigned to this bin (3):
- Lsat_1_v5_gn_1_77140
- Lsat_1_v5_gn_5_158521
- Lsat_1_v5_gn_7_13020

MapMan bin: Phytohormone action > ethylene > perception and signal transduction > signal modulator (ARGOS)
Identifier: 11.5.2.4
Parent bin: Phytohormone action > ethylene > perception and signal transduction
